Gluconeogenesis in endosymbiont of Bathymodiolus septemdierum Myojin knoll

Genome GCF_001547755.1 (Gammaproteobacteria); 1 of 6 orthologous groups present.

- SuhB, Archaeal fructose-1,6-bisphosphatase (COG0483; EC 3.1.3.11): BSEPE_RS04915 (WP_066044687.1, 266 aa)
Not found in this genome: PpsA (COG0574), PckA (COG1866), PckG (COG1274), Fbp (COG0158), FbpC (COG3855)
